7-cyano-7-deazaguanine biosynthesis in Halogeometricum pallidum JCM 14848

Class: Purine metabolism. Proteins placed by automatic annotation (unreviewed entries).

Member: 7-carboxy-7-deazaguanine synthase (EC 4.3.99.3). Genes: queE (C474_01886, M0DI69)
  6-carboxy-5,6,7,8-tetrahydropterin + H(+) = 7-carboxy-7-carbaguanine + NH4(+) [RHEA:27974]
Member: 7-cyano-7-deazaguanine synthase (EC 6.3.4.20). Genes: queC (C474_01891, M0DHZ1)
  7-carboxy-7-carbaguanine + NH4(+) + 2 ATP = 7-cyano-7-carbaguanine + 2 AMP + 2 diphosphate + 2 H(+) [RHEA:27982]
